Ascorbate and aldarate metabolism - Caenibius sp. WL
KEGG pathway caen00053
Organism: Caenibius sp. WL (Prokaryotes > Bacteria > Alphaproteobacteria > Caenibius)
Genes are placed on KEGG's reference pathway by orthology. The organism may not use every step.
Only part of this genome's gene assignments is listed here.
Class: Metabolism > Carbohydrate metabolism

## UDP-GlcA/GalA biosynthesis, UDP-Glc => UDP-GlcA => UDP-GalA (module M00999, complete in this genome)
(1) UDP-glucose => UDP-glucuronate. UDP-glucose + H2O + 2 NAD+ <=> UDP-glucuronate + 2 NADH + 2 H+ (R00286, EC 1.1.1.22). Catalysed by UDPglucose 6-dehydrogenase: K5X80_10290.
(2) UDP-glucuronate <=> UDP-D-galacturonate (R01385, EC 5.1.3.6). Catalysed by UDP-glucuronate 4-epimerase: K5X80_01400.

## Further reactions
- D-Glucuronolactone <=> D-Glucarate. D-Glucuronolactone + NAD+ + 2 H2O <=> D-Glucarate + NADH + H+ (R02957, EC 1.2.1.3). Catalysed by aldehyde dehydrogenase (NAD+): K5X80_05215, K5X80_12720.
- 2,5-Dioxopentanoate <=> 2-Oxoglutarate. 2,5-Dioxopentanoate + NADP+ + H2O <=> 2-Oxoglutarate + NADPH + H+ (R00264, EC 1.2.1.3). Catalysed by aldehyde dehydrogenase (NAD+): K5X80_05215, K5X80_12720.
- L-Arabinonate <=> 2-Dehydro-3-deoxy-L-arabinonate. L-Arabinonate <=> 2-Dehydro-3-deoxy-L-arabinonate + H2O (R02522, EC 4.2.1.25). Catalysed by L-arabonate dehydrase: K5X80_00985.

## Modules complete in this genome
- UDP-GlcA/GalA biosynthesis, UDP-Glc => UDP-GlcA => UDP-GalA (M00999)
